DTDP-L-rhamnose biosynthesis in Niabella drilacis

Class: Carbohydrate biosynthesis. Proteins placed by automatic annotation (unreviewed entries).

Member: dTDP-4-dehydrorhamnose 3,5-epimerase (EC 5.1.3.13). Genes: SAMN04487894_109142 (A0A1G6UZK3), SAMN04487894_11818 (A0A1G6ZEU6)
  dTDP-4-dehydro-6-deoxy-alpha-D-glucose = dTDP-4-dehydro-beta-L-rhamnose [RHEA:16969]
Member: dTDP-4-dehydrorhamnose reductase (EC 1.1.1.133). Genes: SAMN04487894_101206 (A0A1G6IFF9), SAMN04487894_109141 (A0A1G6UZF5)
  dTDP-beta-L-rhamnose + NADP(+) = dTDP-4-dehydro-beta-L-rhamnose + NADPH + H(+) [RHEA:21796]
